# ATP-dependent chromatin remodeling - Drosophila persimilis
KEGG pathway dpe03082
Organism: Drosophila persimilis (Eukaryotes > Animals > Insects > Diptera)
The steps and any description are KEGG's general ones. This genome's genes are matched to them by orthology.
Class: Genetic Information Processing > Chromosome

Genes:
* 113565363: histone H2A [K11251]
* 113565364: histone H2A [K11251]
* Brd7-9 (113565669): bromodomain-containing protein 9 [K11723]
* 113565946: histone acetyltransferase Tip60-like [K11304; EC 2.3.1.48]
* 113566260: polycomb protein PHO [K09201]
* 113566908: histone deacetylase Rpd3-like isoform X1 [K06067; EC 3.5.1.98]
* 113567028: histone H2A [K11251]
* 113567237: histone H2A [K11251]
* 113567245: histone H2A [K11251]
* 113567246: histone H2A [K11251]
* 113567247: histone H2A [K11251]
* 113567385: histone H2A [K11251]
* 113567386: histone H2A [K11251]
* 113567394: histone H2A [K11251]
* 113567395: histone H2A [K11251]
* 113567401: histone H2A [K11251]
* 113567402: histone H2A [K11251]
* 113567410: histone H2A [K11251]
* 113567411: histone H2A [K11251]
* 113567418: histone H2A [K11251]
* 113567419: histone H2A [K11251]
* 6587306: histone H2A [K11251]
* Acf (6587563): bromodomain adjacent to zinc finger domain protein 1A [K11655]
* MTA1-like (6587587): metastasis-associated protein MTA3 isoform X1 [K11660]
* 6587643: histone H2A [K11251]
* 6587745: actin beta/gamma 1 [K05692]
* 6587871: actin beta/gamma 1 [K05692]
* pont (6588068): ruvB-like helicase 1 [K04499; EC 5.6.2.4]
* 6588461: histone H2A [K11251]
* 6588523: histone H2A [K11251]
* 6589006: regulatory protein zeste isoform X1 [K23406]
* d4 (6590167): zinc finger protein DPF3 [K13196]
* 6590578: INO80 complex subunit B [K11666]
* MrgBP (6590648): MRG/MORF4L-binding protein [K11343]
* E(Pc) (6590779): uncharacterized protein LOC6590779 isoform X1 [K11322]
* tou (6590783): uncharacterized protein LOC6590783 [K26167]
* Iswi (6590798): chromatin-remodeling complex ATPase chain Iswi [K11654; EC 5.6.2.-]
* Bap55 (6591088): actin-like protein 6B [K11652]
* Snr1 (6591399): SWI/SNF-related matrix-associated actin-dependent regulator of chromatin subfamily B member 1 [K11648]
* MBD-like (6591429): methyl-CpG-binding domain protein 3 isoform X1 [K11590]
* 6591668: probable histone-binding protein Caf1 [K10752]
* mor (6591904): SWI/SNF complex subunit SMARCC1 isoform X1 [K11649]
* DMAP1 (6592483): DNA methyltransferase 1-associated protein 1 [K11324]
* 6592910: actin-5C [K05692]
* dom (6593066): helicase domino isoform X2 [K11661; EC 5.6.2.-]
* 6593077: actin beta/gamma 1 [K05692]
* Gas41 (6593434): YEATS domain-containing protein 4 [K11341]
* Chrac-14 (6593533): DNA polymerase epsilon subunit 3 [K02326; EC 2.7.7.7]
* 6594011: nuclear factor related to kappa-B-binding protein [K11671]
* 6594017: probable histone-binding protein Caf1 [K10752]
* Caf1-55 (6594097): probable histone-binding protein Caf1 [K10752]
* Ino80 (6594228): chromatin-remodeling ATPase INO80 [K11665; EC 5.6.2.-]
* Arp5 (6594306): actin-related protein 5 [K11672]
* MRG15 (6594456): nuA4 complex subunit EAF3 homolog [K11339]
* osa (6594471): trithorax group protein osa [K11653]
* Brd8 (6594847): bromodomain-containing protein 8 [K11321]
* YL-1 (6595190): vacuolar protein sorting-associated protein 72 homolog [K11664]
* polybromo (6595268): protein polybromo-1 [K11757]
* 6595415: histone acetyltransferase Tip60 [K11304; EC 2.3.1.48]
* 6595417: histone acetyltransferase Tip60 [K11304; EC 2.3.1.48]
* 6595672: actin beta/gamma 1 [K05692]
* 6596237: actin beta/gamma 1 [K05692]
* 6596346: microtubule-associated protein futsch [K11657]
* 6596359: zinc finger HIT domain-containing protein 1 [K11663]
* Arp8 (6597573): actin-related protein 8 isoform X1 [K11673]
* Arp6 (6597698): actin-related protein 6 isoform X1 [K11662]
* BCL7-like (6597914): B-cell CLL/lymphoma 7 protein family member A [K25605]
* Chrac-16 (6598135): chromatin accessibility complex protein 1 [K11656]
* CDK2AP1 (6598283): probable serine/threonine-protein kinase mkcC [K26454]
* 6598309: ubiquitin carboxyl-terminal hydrolase isozyme L5 [K05610; EC 3.4.19.12]
* His2Av (6598660): histone H2A.v [K11251]
* Mi-2 (6599082): chromodomain-helicase-DNA-binding protein Mi-2 homolog isoform X1 [K11643; EC 5.6.2.-]
* 6599243: actin-5C [K05692]
* Bap60 (6599308): brahma-associated protein of 60 kDa [K11650]
* 6599774: polycomb protein PHO [K09201]
* Uch-L5 (6599836): ubiquitin carboxyl-terminal hydrolase isozyme L5 [K05610; EC 3.4.19.12]
* Bap111 (6599956): basic proline-rich protein [K11651]
* 6599969: YEATS domain-containing protein 4 [K11341]
* Eaf6 (6600316): chromatin modification-related protein MEAF6 isoform X1 [K11344]
* Nurf-38 (6600847): inorganic pyrophosphatase [K11726; EC 3.6.1.1]
* E(bx) (6601091): nucleosome-remodeling factor subunit NURF301 isoform X1 [K11728]
* Bap170 (6601292): AT-rich interactive domain-containing protein 2 isoform X1 [K11765]
* simj (6601380): formin-J [K23194]
* Ing3 (6601732): inhibitor of growth protein 3 [K11319]
* brm (6601867): ATP-dependent helicase brm isoform X1 [K11647; EC 5.6.2.-]
* 6602073: uncharacterized protein LOC6602073 [K11669]
* 6602189: actin beta/gamma 1 [K05692]
* rept (6602378): ruvB-like helicase 2 [K11338; EC 5.6.2.3]
* 6602678: INO80 complex subunit C [K11667]
* Tip60 (6602766): histone acetyltransferase Tip60 [K11304; EC 2.3.1.48]
* Rcd5 (6603293): microspherule protein 1 [K11674]
* 6603557: probable histone-binding protein Caf1 [K10752]
* 6604120: histone H2A [K11251]
* 6604168: histone H2A [K11251]
* 6604281: histone acetyltransferase Tip60 [K11304; EC 2.3.1.48]
* 6604588: DNA polymerase epsilon subunit 3 [K02326; EC 2.7.7.7]
* HDAC1 (6604592): histone deacetylase Rpd3 isoform X1 [K06067; EC 3.5.1.98]
* 6604642: histone deacetylase Rpd3 isoform X1 [K06067; EC 3.5.1.98]
